# Pentose phosphate pathway - Lentilactobacillus buchneri subsp. silagei CD034
KEGG pathway lbn00030
Organism: Lentilactobacillus buchneri subsp. silagei CD034 (Prokaryotes > Bacteria > Bacilli > Lentilactobacillus)
The steps and any description are KEGG's general ones. This genome's genes are matched to them by orthology.
Class: Metabolism > Carbohydrate metabolism

[Pentose phosphate pathway, oxidative phase, glucose-6P => ribulose-5P (module M00006, complete in this genome)]
Step 1: beta-D-Glucose 6-phosphate => D-Glucono-1,5-lactone 6-phosphate. beta-D-Glucose 6-phosphate + NADP+ <=> D-Glucono-1,5-lactone 6-phosphate + NADPH + H+ (R02736, EC 1.1.1.363, 1.1.1.49). Catalysed by glucose-6-phosphate 1-dehydrogenase: gpd (LBUCD034_2257). Alternatively: beta-D-Glucose 6-phosphate + NAD+ <=> D-Glucono-1,5-lactone 6-phosphate + NADH + H+ (R10907, EC 1.1.1.363). Catalysed by glucose-6-phosphate 1-dehydrogenase: gpd.
Step 2: D-Glucono-1,5-lactone 6-phosphate => 6-Phospho-D-gluconate. D-Glucono-1,5-lactone 6-phosphate + H2O <=> 6-Phospho-D-gluconate (R02035, EC 3.1.1.31). Catalysed by 6-phosphogluconolactonase: LBUCD034_0055, LBUCD034_2084.
Step 3: 6-Phospho-D-gluconate => D-Ribulose 5-phosphate. 6-Phospho-D-gluconate + NADP+ <=> D-Ribulose 5-phosphate + CO2 + NADPH + H+ (R01528, EC 1.1.1.44). Catalysed by 6-phosphogluconate dehydrogenase: pgd (LBUCD034_2216), gnd (LBUCD034_2259). Alternatively: 6-Phospho-D-gluconate + NAD+ <=> D-Ribulose 5-phosphate + CO2 + NADH + H+ (R10221, EC 1.1.1.343). Catalysed by 6-phosphogluconate dehydrogenase: pgd, gnd.

[Pentose phosphate pathway, archaea, fructose-6P => ribose-5P (module M00580, complete in this genome)]
Step 1: D-Fructose 6-phosphate <=> D-arabino-Hex-3-ulose 6-phosphate. D-arabino-Hex-3-ulose 6-phosphate <=> D-Fructose 6-phosphate (R05339, EC 5.3.1.27). Catalysed by 6-phospho-3-hexuloisomerase: hxlB (LBUCD034_0078).
Step 2: D-arabino-Hex-3-ulose 6-phosphate <=> D-Ribulose 5-phosphate. D-Ribulose 5-phosphate + Formaldehyde <=> D-arabino-Hex-3-ulose 6-phosphate (R05338, EC 4.1.2.43). Catalysed by 3-hexulose-6-phosphate synthase: hxlA (LBUCD034_0077).
Step 3: D-Ribulose 5-phosphate <=> D-Ribose 5-phosphate. D-Ribose 5-phosphate <=> D-Ribulose 5-phosphate (R01056, EC 5.3.1.6). Catalysed by ribose 5-phosphate isomerase A: rpiA (LBUCD034_1532).

[Pentose phosphate pathway (Pentose phosphate cycle) (module M00004, partly present)]
Step 1: beta-D-Glucose 6-phosphate => D-Glucono-1,5-lactone 6-phosphate. Reaction R02736 (gpd), as in step 1 of module M00006. Alternatively: Reaction R10907 (gpd), as in step 1 of module M00006.
Step 2: D-Glucono-1,5-lactone 6-phosphate => 6-Phospho-D-gluconate. Reaction R02035 (LBUCD034_0055, LBUCD034_2084), as in step 2 of module M00006.
Step 3: 6-Phospho-D-gluconate => D-Ribulose 5-phosphate. Reaction R01528 (pgd, gnd), as in step 3 of module M00006. Alternatively: Reaction R10221 (pgd, gnd), as in step 3 of module M00006.
Step 4: D-Ribulose 5-phosphate <=> D-Xylulose 5-phosphate (R01529, EC 5.1.3.1). Catalysed by ribulose-phosphate 3-epimerase: rpe (LBUCD034_1264).
Step 5: From the product of step 3: D-Ribulose 5-phosphate <=> D-Ribose 5-phosphate. Reaction R01056 (rpiA), as in step 3 of module M00580.
Step 6: D-Ribose 5-phosphate + D-Xylulose 5-phosphate <=> Sedoheptulose 7-phosphate + D-Glyceraldehyde 3-phosphate. Reaction R01641. No gene is listed for this step.
Step 7: Sedoheptulose 7-phosphate + D-Glyceraldehyde 3-phosphate <=> D-Erythrose 4-phosphate + D-Fructose 6-phosphate. Reaction R08575. No gene is listed for this step.
Step 8: D-Erythrose 4-phosphate + D-Xylulose 5-phosphate <=> D-Fructose 6-phosphate + D-Glyceraldehyde 3-phosphate. Reaction R01067. No gene is listed for this step.
Step 9: D-Fructose 6-phosphate <=> alpha-D-Glucose 6-phosphate. alpha-D-Glucose 6-phosphate <=> D-Fructose 6-phosphate (R13199, EC 5.3.1.9). Catalysed by glucose-6-phosphate isomerase: pgi (LBUCD034_2341), pgi (LBUCD034_p0046).
Step 10: alpha-D-Glucose 6-phosphate <=> beta-D-Glucose 6-phosphate (R02739, EC 5.3.1.9). Catalysed by glucose-6-phosphate isomerase: pgi.

[Further reactions]
  2-Dehydro-3-deoxy-6-phospho-D-gluconate <=> D-Glyceraldehyde 3-phosphate + Pyruvate (R05605, EC 4.1.2.14). Catalysed by 2-dehydro-3-deoxyphosphogluconate aldolase / (4S)-4-hydroxy-2-oxoglutarate aldolase: eda (LBUCD034_0079).
  D-Ribose 5-phosphate <=> 5-Phospho-alpha-D-ribose 1-diphosphate. ATP + D-Ribose 5-phosphate <=> AMP + 5-Phospho-alpha-D-ribose 1-diphosphate (R01049, EC 2.7.6.1). Catalysed by ribose-phosphate pyrophosphokinase: prs (LBUCD034_0769), prsa3 (LBUCD034_1652).
  2-Dehydro-3-deoxy-D-gluconate => 2-Dehydro-3-deoxy-6-phospho-D-gluconate. ATP + 2-Dehydro-3-deoxy-D-gluconate <=> ADP + 2-Dehydro-3-deoxy-6-phospho-D-gluconate (R01541, EC 2.7.1.45). Catalysed by 2-dehydro-3-deoxygluconokinase: kdgk1 (LBUCD034_0076), kdgk3 (LBUCD034_0665).
  D-Xylulose 5-phosphate => D-Glyceraldehyde 3-phosphate. D-Xylulose 5-phosphate + Orthophosphate <=> Acetyl phosphate + D-Glyceraldehyde 3-phosphate + H2O (R01621, EC 4.1.2.9). Catalysed by xylulose-5-phosphate/fructose-6-phosphate phosphoketolase: xpk1 (LBUCD034_2069), xpk2 (LBUCD034_2233).
  alpha-D-Glucose 6-phosphate <=> beta-D-Fructose 6-phosphate (R02740, EC 5.3.1.9). Catalysed by glucose-6-phosphate isomerase: pgi.
  D-Gluconic acid => 6-Phospho-D-gluconate. ATP + D-Gluconic acid <=> ADP + 6-Phospho-D-gluconate (R01737, EC 2.7.1.12). Catalysed by gluconokinase: gntk1 (LBUCD034_1725), gntk3 (LBUCD034_2205).
  D-Ribose <=> D-Ribose 5-phosphate. ATP + D-Ribose <=> ADP + D-Ribose 5-phosphate (R01051, EC 2.7.1.15). Catalysed by ribokinase: rbsK (LBUCD034_0772).
  alpha-D-Ribose 1-phosphate <=> D-Ribose 5-phosphate (R01057, EC 5.4.2.2, 5.4.2.7). Catalysed by phosphoglucomutase: pgmA (LBUCD034_2171); phosphopentomutase: deob1 (LBUCD034_0601), deob3 (LBUCD034_1745).
  2-Deoxy-D-ribose 1-phosphate <=> 2-Deoxy-D-ribose 5-phosphate (R02749, EC 5.4.2.7). Catalysed by phosphopentomutase: deob1, deob3.
  2-Deoxy-D-ribose 5-phosphate <=> D-Glyceraldehyde 3-phosphate. 2-Deoxy-D-ribose 5-phosphate <=> D-Glyceraldehyde 3-phosphate + Acetaldehyde (R01066, EC 4.1.2.4). Catalysed by deoxyribose-phosphate aldolase: deoC (LBUCD034_1746).
  Deoxyribose <=> 2-Deoxy-D-ribose 5-phosphate. 2-Deoxy-D-ribose 5-phosphate + ADP <=> Deoxyribose + ATP (R02750, EC 2.7.1.15). Catalysed by ribokinase: rbsK.

[Modules complete in this genome]
  Glucuronate degradation, glucuronate => pyruvate + glyceraldehyde-3P (M00061)
  PRPP biosynthesis, ribose-5P => PRPP (M00005)
  Pentose phosphate pathway, oxidative phase, glucose-6P => ribulose-5P (M00006)
  Pentose phosphate pathway, archaea, fructose-6P => ribose-5P (M00580)
